L-histidine biosynthesis in Chryseobacterium bernardetii

Class: Amino-acid biosynthesis. Proteins placed by automatic annotation (unreviewed entries).

Sub-pathway: L-histidine from 5-phospho-alpha-D-ribose 1-diphosphate
Step 1 of 9: ATP phosphoribosyltransferase (EC 2.4.2.17). Genes: hisG (EG339_17585, A0A3G6U1F1)
  1-(5-phospho-beta-D-ribosyl)-ATP + diphosphate = 5-phospho-alpha-D-ribose 1-diphosphate + ATP [RHEA:18473]
Step 3 of 9: phosphoribosyl-AMP cyclohydrolase (EC 3.5.4.19); phosphoribosyl-ATP diphosphatase (EC 3.6.1.31). Genes: hisI (EG339_17620, A0A3G6TEU7)
  1-(5-phospho-beta-D-ribosyl)-5'-AMP + H2O = 1-(5-phospho-beta-D-ribosyl)-5-[(5-phospho-beta-D-ribosylamino)methylideneamino]imidazole-4-carboxamide [RHEA:20049]
  1-(5-phospho-beta-D-ribosyl)-ATP + H2O = 1-(5-phospho-beta-D-ribosyl)-5'-AMP + diphosphate + H(+) [RHEA:22828]
Step 4 of 9: 1-(5-phosphoribosyl)-5-[(5-phosphoribosylamino)methylideneamino]imidazole-4-carboxamide isomerase (EC 5.3.1.16). Genes: hisA (EG339_17610, A0A3G6TE81)
  1-(5-phospho-beta-D-ribosyl)-5-[(5-phospho-beta-D-ribosylamino)methylideneamino]imidazole-4-carboxamide = 5-[(5-phospho-1-deoxy-D-ribulos-1-ylimino)methylamino]-1-(5-phospho-beta-D-ribosyl)imidazole-4-carboxamide [RHEA:15469]
Step 5 of 9: imidazole glycerol-phosphate synthase (EC 4.3.2.10). Genes: hisF (EG339_17615, A0A3G6TAK3)
  5-[(5-phospho-1-deoxy-D-ribulos-1-ylimino)methylamino]-1-(5-phospho-beta-D-ribosyl)imidazole-4-carboxamide + L-glutamine = D-erythro-1-(imidazol-4-yl)glycerol 3-phosphate + 5-amino-1-(5-phospho-beta-D-ribosyl)imidazole-4-carboxamide + L-glutamate + H(+) [RHEA:24793]
Step 5 of 9: imidazole glycerol-phosphate synthase (EC 4.3.2.10); glutaminase (EC 3.5.1.2). Genes: hisH (EG339_17605, A0A3G6TNN8)
  5-[(5-phospho-1-deoxy-D-ribulos-1-ylimino)methylamino]-1-(5-phospho-beta-D-ribosyl)imidazole-4-carboxamide + L-glutamine = D-erythro-1-(imidazol-4-yl)glycerol 3-phosphate + 5-amino-1-(5-phospho-beta-D-ribosyl)imidazole-4-carboxamide + L-glutamate + H(+) [RHEA:24793]
  L-glutamine + H2O = L-glutamate + NH4(+) [RHEA:15889]
Step 6 of 9: imidazoleglycerol-phosphate dehydratase (EC 4.2.1.19); histidinol-phosphatase (EC 3.1.3.15). Genes: hisB (EG339_17600, A0A3G6TI36)
  D-erythro-1-(imidazol-4-yl)glycerol 3-phosphate = 3-(imidazol-4-yl)-2-oxopropyl phosphate + H2O [RHEA:11040]
  L-histidinol phosphate + H2O = L-histidinol + phosphate [RHEA:14465]
Step 7 of 9: histidinol-phosphate transaminase (EC 2.6.1.9). Genes: hisC (EG339_17595, A0A3G6TAI2)
  L-histidinol phosphate + 2-oxoglutarate = 3-(imidazol-4-yl)-2-oxopropyl phosphate + L-glutamate [RHEA:23744]
Step 9 of 9: histidinol dehydrogenase (EC 1.1.1.23). Genes: hisD (EG339_17590, A0A3G6TJ24)
  L-histidinol + 2 NAD(+) + H2O = L-histidine + 2 NADH + 3 H(+) [RHEA:20641]
